AGORA2 Myroides odoratimimus PR63039: Exchange/demand reaction
Organism: Myroides odoratimimus PR63039
103 reactions and 113 genes.
Reactions are grouped by the subsystem they have in other AGORA2 strains.

reaction | equation | compartment | EC | gene rule | PMID
Demand for ATP, Cytosolic | ATP + H2O -> ADP + H+ + phosphate | cytoplasm | - | - | -
DNA replication | -> DNA replication | cytoplasm | - | Myroides_odoratimimus_PR63039__.RAST.CDS.2921 and unknown gene and Myroides_odoratimimus_PR63039__.RAST.CDS.2920 and Myroides_odoratimimus_PR63039__.RAST.CDS.305 and unknown genes and Myroides_odoratimimus_PR63039__.RAST.CDS.628 and Myroides_odoratimimus_PR63039__.RAST.CDS.2462 and unknown genes and (Myroides_odoratimimus_PR63039__.RAST.CDS.2578 or Myroides_odoratimimus_PR63039__.RAST.CDS.3396 or Myroides_odoratimimus_PR63039__.RAST.CDS.189) and (Myroides_odoratimimus_PR63039__.RAST.CDS.4052 or Myroides_odoratimimus_PR63039__.RAST.CDS.16 or Myroides_odoratimimus_PR63039__.RAST.CDS.3141 or Myroides_odoratimimus_PR63039__.RAST.CDS.3143 or Myroides_odoratimimus_PR63039__.RAST.CDS.1544 or Myroides_odoratimimus_PR63039__.RAST.CDS.841 or Myroides_odoratimimus_PR63039__.RAST.CDS.653 or Myroides_odoratimimus_PR63039__.RAST.CDS.1532 or Myroides_odoratimimus_PR63039__.RAST.CDS.4008 or Myroides_odoratimimus_PR63039__.RAST.CDS.3142 or Myroides_odoratimimus_PR63039__.RAST.CDS.2420 or Myroides_odoratimimus_PR63039__.RAST.CDS.3102 or Myroides_odoratimimus_PR63039__.RAST.CDS.4007) and Myroides_odoratimimus_PR63039__.RAST.CDS.297 and (Myroides_odoratimimus_PR63039__.RAST.CDS.1586 or Myroides_odoratimimus_PR63039__.RAST.CDS.3382 or Myroides_odoratimimus_PR63039__.RAST.CDS.1189) and (Myroides_odoratimimus_PR63039__.RAST.CDS.2381 or Myroides_odoratimimus_PR63039__.RAST.CDS.2382) and Myroides_odoratimimus_PR63039__.RAST.CDS.3202 and unknown gene and Myroides_odoratimimus_PR63039__.RAST.CDS.1101 and Myroides_odoratimimus_PR63039__.RAST.CDS.2726 and Myroides_odoratimimus_PR63039__.RAST.CDS.2313 and unknown gene and Myroides_odoratimimus_PR63039__.RAST.CDS.1397 and Myroides_odoratimimus_PR63039__.RAST.CDS.2712 | -
Protein biosynthesis | -> Protein biosynthesis | cytoplasm | - | Myroides_odoratimimus_PR63039__.RAST.CDS.464 and unknown gene and Myroides_odoratimimus_PR63039__.RAST.CDS.459 and Myroides_odoratimimus_PR63039__.RAST.CDS.645 and Myroides_odoratimimus_PR63039__.RAST.CDS.723 and unknown gene and Myroides_odoratimimus_PR63039__.RAST.CDS.466 and Myroides_odoratimimus_PR63039__.RAST.CDS.566 and Myroides_odoratimimus_PR63039__.RAST.CDS.1941 and Myroides_odoratimimus_PR63039__.RAST.CDS.969 and Myroides_odoratimimus_PR63039__.RAST.CDS.365 and Myroides_odoratimimus_PR63039__.RAST.CDS.461 and unknown gene and Myroides_odoratimimus_PR63039__.RAST.CDS.999 and Myroides_odoratimimus_PR63039__.RAST.CDS.475 and Myroides_odoratimimus_PR63039__.RAST.CDS.757 and Myroides_odoratimimus_PR63039__.RAST.CDS.1977 and Myroides_odoratimimus_PR63039__.RAST.CDS.447 and Myroides_odoratimimus_PR63039__.RAST.CDS.463 and Myroides_odoratimimus_PR63039__.RAST.CDS.366 and Myroides_odoratimimus_PR63039__.RAST.CDS.457 and Myroides_odoratimimus_PR63039__.RAST.CDS.451 and Myroides_odoratimimus_PR63039__.RAST.CDS.71 and Myroides_odoratimimus_PR63039__.RAST.CDS.564 and Myroides_odoratimimus_PR63039__.RAST.CDS.2451 and Myroides_odoratimimus_PR63039__.RAST.CDS.452 and Myroides_odoratimimus_PR63039__.RAST.CDS.415 and Myroides_odoratimimus_PR63039__.RAST.CDS.1310 and Myroides_odoratimimus_PR63039__.RAST.CDS.953 and Myroides_odoratimimus_PR63039__.RAST.CDS.471 and Myroides_odoratimimus_PR63039__.RAST.CDS.478 and unknown gene and Myroides_odoratimimus_PR63039__.RAST.CDS.456 and Myroides_odoratimimus_PR63039__.RAST.CDS.2049 and Myroides_odoratimimus_PR63039__.RAST.CDS.2015 and Myroides_odoratimimus_PR63039__.RAST.CDS.1581 and Myroides_odoratimimus_PR63039__.RAST.CDS.472 and Myroides_odoratimimus_PR63039__.RAST.CDS.2665 and Myroides_odoratimimus_PR63039__.RAST.CDS.467 and Myroides_odoratimimus_PR63039__.RAST.CDS.458 and Myroides_odoratimimus_PR63039__.RAST.CDS.474 and Myroides_odoratimimus_PR63039__.RAST.CDS.1234 and Myroides_odoratimimus_PR63039__.RAST.CDS.473 and Myroides_odoratimimus_PR63039__.RAST.CDS.455 and Myroides_odoratimimus_PR63039__.RAST.CDS.756 and Myroides_odoratimimus_PR63039__.RAST.CDS.460 and Myroides_odoratimimus_PR63039__.RAST.CDS.2469 and Myroides_odoratimimus_PR63039__.RAST.CDS.468 and Myroides_odoratimimus_PR63039__.RAST.CDS.477 and Myroides_odoratimimus_PR63039__.RAST.CDS.302 and Myroides_odoratimimus_PR63039__.RAST.CDS.1862 and Myroides_odoratimimus_PR63039__.RAST.CDS.301 and Myroides_odoratimimus_PR63039__.RAST.CDS.755 and Myroides_odoratimimus_PR63039__.RAST.CDS.469 and Myroides_odoratimimus_PR63039__.RAST.CDS.465 and Myroides_odoratimimus_PR63039__.RAST.CDS.326 and Myroides_odoratimimus_PR63039__.RAST.CDS.1393 and unknown gene and Myroides_odoratimimus_PR63039__.RAST.CDS.110 and Myroides_odoratimimus_PR63039__.RAST.CDS.1580 and Myroides_odoratimimus_PR63039__.RAST.CDS.450 and Myroides_odoratimimus_PR63039__.RAST.CDS.300 and Myroides_odoratimimus_PR63039__.RAST.CDS.1599 and Myroides_odoratimimus_PR63039__.RAST.CDS.565 and Myroides_odoratimimus_PR63039__.RAST.CDS.2454 and Myroides_odoratimimus_PR63039__.RAST.CDS.462 and Myroides_odoratimimus_PR63039__.RAST.CDS.639 and Myroides_odoratimimus_PR63039__.RAST.CDS.573 and Myroides_odoratimimus_PR63039__.RAST.CDS.1134 and Myroides_odoratimimus_PR63039__.RAST.CDS.1253 and Myroides_odoratimimus_PR63039__.RAST.CDS.470 and Myroides_odoratimimus_PR63039__.RAST.CDS.1061 and Myroides_odoratimimus_PR63039__.RAST.CDS.2453 and Myroides_odoratimimus_PR63039__.RAST.CDS.610 and Myroides_odoratimimus_PR63039__.RAST.CDS.1614 and unknown gene and Myroides_odoratimimus_PR63039__.RAST.CDS.449 | -
RNA transcription | -> RNA transcription | cytoplasm | - | Myroides_odoratimimus_PR63039__.RAST.CDS.562 and Myroides_odoratimimus_PR63039__.RAST.CDS.1981 and unknown genes and Myroides_odoratimimus_PR63039__.RAST.CDS.904 and unknown gene and Myroides_odoratimimus_PR63039__.RAST.CDS.2880 and Myroides_odoratimimus_PR63039__.RAST.CDS.1107 and Myroides_odoratimimus_PR63039__.RAST.CDS.448 and unknown gene and Myroides_odoratimimus_PR63039__.RAST.CDS.563 and Myroides_odoratimimus_PR63039__.RAST.CDS.1319 and Myroides_odoratimimus_PR63039__.RAST.CDS.642 | -
Boundary reactions, cytoplasm, leaves the system: 4-Hydroxy-benzyl alcohol; 5-deoxyribose.
Boundary reactions, extracellular, both ways: meso-2,6-Diaminoheptanedioate; 2-Hydroxyphenylacetate; Adenosine; Adenosylcobalamin; 2-Oxoglutarate; L-alanine; L-alanyl-L-aspartate; L-alanyl-L-glutamine; L-alanyl-L-glutamate; L-alanylglycine; L-alanyl-L-histidine; L-alanyl-L-leucine; L-alanyl-L-threonine; Allantoin; L-asparagine; benzoate; Benzamide; calcium(2+); Cob(I)alamin; Cob(II)alamin; Cadmium; L-cysteinylglycine; Choline; Chloride; Carbon dioxide; Co2+; chromate; cytosine; Cu2+; Cytidine; 2-deoxyadenosine; Deoxycytidine; Deoxyguanosine; Deoxyinosine; Deoxyuridine; Fe2+; Fe3+; Ferrichrome; glycolaldehyde; L-glutamate; Glycyl-L-asparagine; Glycyl-L-aspartate; Gly-Cys; Glycyl-L-glutamine; Glycyl-L-glutamate; Glycylleucine; Glycyl-L-methionine; Glycylphenylalanine; Glycylproline; Glycyl-L-tyrosine; Guanosine; proton; Water; Hexadecanoate (n-C16:0); Hg2+; Hypoxanthine; L-isoleucine; Inosine; potassium; D-lactate; L-lactate; L-leucine; L-lysine; L-malate; L-methionine; L-methionyl-L-alanine; magnesium; Mn2+; Menaquinone 7; Nitrous oxide; Sodium; Ammonium; NMN; Nitric oxide; O2; octadecanoate (n-C18:0); Ornithine; Lead; L-phenylalanine; Protoheme; hydrogenphosphate; Diphosphate; L-proline; L-serine; Siroheme; sulfate; Spermidine; Succinate; Thiamin; Thymidine; tetradecanoate (n-C14:0); L-tyrosine; uracil; Uridine; L-valine; Zinc.
Boundary reactions, cytoplasm, both ways: Produced biomass.